Pathway: Protein export - Parabacteroides merdae
KEGG pathway pmer03060
Organism: Parabacteroides merdae (Prokaryotes > Bacteria > Bacteroidota > Parabacteroides)
Genes are placed on KEGG's reference pathway by orthology. The organism may not use every step.
Class: Genetic Information Processing > Folding, sorting and degradation

## Genes
  secY (INE87_03194): Protein translocase subunit SecY [K03076]
  INE87_01921: SecE/Sec61-gamma subunits of protein translocation complex [K03073]
  INE87_03916: Preprotein translocase SecG subunit [K03075]
  INE87_02077: Protein export membrane protein [K12257]
  yajC (INE87_01555): Sec translocon accessory complex subunit YajC [K03210]
  INE87_01653: 60Kd inner membrane protein [K03217]
  INE87_03896: SecA DEAD-like domain protein [K03070; EC 7.4.2.8]
  ffh (INE87_00021): Signal recognition particle protein [K03106; EC 3.6.5.4]
  ftsY (INE87_00471): Signal recognition particle receptor FtsY [K03110]
  tatA (INE87_01024): Sec-independent protein translocase protein TatA [K03116]
  INE87_01023: Sec-independent protein translocase protein (TatC) [K03118]
  lepB_1 (INE87_00101): Signal peptidase I [K03100; EC 3.4.21.89]
  sipT (INE87_01218): Signal peptidase I T [K03100; EC 3.4.21.89]
  lepB_2 (INE87_02225): Signal peptidase I [K03100; EC 3.4.21.89]
  lepB_3 (INE87_02279): Signal peptidase I [K03100; EC 3.4.21.89]
  INE87_02813: Signal peptidase, peptidase S26 [K03100; EC 3.4.21.89]
  lepB_4 (INE87_02814): Signal peptidase I [K03100; EC 3.4.21.89]
  INE87_01802: Signal peptidase (SPase) II [K03101; EC 3.4.23.36]
  INE87_01060: Peptidase S24-like protein [K13280; EC 3.4.21.89]
